Urea degradation in Pandoraea anapnoica

Class: Nitrogen metabolism. Proteins placed by automatic annotation (unreviewed entries).

Sub-pathway: CO(2) and NH(3) from urea (urease route)
Step 1 of 1: urease (EC 3.5.1.5). Genes: ureC (PAN31117_00066, A0A5E4ZFN7), ureB (PAN31117_00067, A0A5E4ZGY7), ureA (PAN31117_00069, A0A5E4ZI81)
  urea + 2 H2O + H(+) = hydrogencarbonate + 2 NH4(+) [RHEA:20557]
